A KEGG organism pathway
Organism: Providencia zhejiangensis (Prokaryotes > Bacteria > Enterobacteria > Providencia)
Genes are placed on KEGG's reference pathway by orthology. The organism may not use every step.
Only part of this genome's gene assignments is listed here.

Reaction sequence 1:
(1) D-Erythrose 4-phosphate <=> 4-Phospho-D-erythronate. D-Erythrose 4-phosphate + NAD+ + H2O <=> 4-Phospho-D-erythronate + NADH + H+ (R01825, EC 1.2.1.72). Catalysed by D-erythrose 4-phosphate dehydrogenase: epd (ACE2AM_03860).
(2) 4-Phospho-D-erythronate <=> 2-Oxo-3-hydroxy-4-phosphobutanoate. 4-Phospho-D-erythronate + NAD+ <=> 2-Oxo-3-hydroxy-4-phosphobutanoate + NADH + H+ (R04210, EC 1.1.1.290). Catalysed by erythronate-4-phosphate dehydrogenase: pdxB (ACE2AM_07955).
(3) 2-Oxo-3-hydroxy-4-phosphobutanoate <=> O-Phospho-4-hydroxy-L-threonine. O-Phospho-4-hydroxy-L-threonine + 2-Oxoglutarate <=> 2-Oxo-3-hydroxy-4-phosphobutanoate + L-Glutamate (R05085, EC 2.6.1.52). Catalysed by phosphoserine aminotransferase: serC (ACE2AM_13535).
(4) O-Phospho-4-hydroxy-L-threonine => 2-Amino-3-oxo-4-phosphonooxybutyrate. O-Phospho-4-hydroxy-L-threonine + NAD+ <=> 2-Amino-3-oxo-4-phosphonooxybutyrate + NADH + H+ (R05681, EC 1.1.1.262). Catalysed by 4-hydroxythreonine-4-phosphate dehydrogenase: pdxA (ACE2AM_15615).
(5) 2-Amino-3-oxo-4-phosphonooxybutyrate => 3-Amino-2-oxopropyl phosphate. 2-Amino-3-oxo-4-phosphonooxybutyrate <=> 3-Amino-2-oxopropyl phosphate + CO2 (R07406, EC 1.1.1.262). Catalysed by 4-hydroxythreonine-4-phosphate dehydrogenase: pdxA.
(6) 3-Amino-2-oxopropyl phosphate => Pyridoxine phosphate. 3-Amino-2-oxopropyl phosphate + 1-Deoxy-D-xylulose 5-phosphate <=> Pyridoxine phosphate + Orthophosphate + 2 H2O (R05838, EC 2.6.99.2). Catalysed by pyridoxine 5-phosphate synthase: pdxJ (ACE2AM_07035).
(7) Pyridoxine phosphate => Pyridoxal phosphate. Pyridoxine phosphate + Oxygen <=> Hydrogen peroxide + Pyridoxal phosphate (R00278, EC 1.4.3.5). Catalysed by pyridoxamine 5'-phosphate oxidase: pdxH (ACE2AM_11485).

Further reactions:
- O-Phospho-4-hydroxy-L-threonine => 4-Hydroxy-L-threonine. O-Phospho-4-hydroxy-L-threonine + H2O <=> 4-Hydroxy-L-threonine + Orthophosphate (R05086, EC 4.2.3.1). Catalysed by threonine synthase: thrC (ACE2AM_03225).
- Pyridoxal => Pyridoxal phosphate. ATP + Pyridoxal <=> ADP + Pyridoxal phosphate (R00174, EC 2.7.1.35). Catalysed by pyridoxine kinase: pdxK (ACE2AM_10790), pdxY (ACE2AM_11475).
- Pyridoxine <=> Pyridoxal. Pyridoxine + Oxygen <=> Pyridoxal + Hydrogen peroxide (R01711, EC 1.4.3.5). Catalysed by pyridoxamine 5'-phosphate oxidase: pdxH.
- Pyridoxine => Pyridoxine phosphate. ATP + Pyridoxine <=> ADP + Pyridoxine phosphate (R01909, EC 2.7.1.35). Catalysed by pyridoxine kinase: pdxK, pdxY.
- Pyridoxamine phosphate => Pyridoxal phosphate. Pyridoxamine phosphate + H2O + Oxygen <=> Pyridoxal phosphate + Ammonia + Hydrogen peroxide (R00277, EC 1.4.3.5). Catalysed by pyridoxamine 5'-phosphate oxidase: pdxH.
- Pyridoxamine <=> Pyridoxal. Pyridoxamine + H2O + Oxygen <=> Pyridoxal + Ammonia + Hydrogen peroxide (R01710, EC 1.4.3.5). Catalysed by pyridoxamine 5'-phosphate oxidase: pdxH.
- Pyridoxamine => Pyridoxamine phosphate. ATP + Pyridoxamine <=> ADP + Pyridoxamine phosphate (R02493, EC 2.7.1.35). Catalysed by pyridoxine kinase: pdxK, pdxY.

Name of this pathway: Vitamin B6 metabolism - Providencia zhejiangensis
KEGG pathway pzn00750
Class: Metabolism > Metabolism of cofactors and vitamins

Modules complete in this genome:
- Pyridoxal phosphate biosynthesis, erythrose-4P => pyridoxal-P (M00124)
